DNA replication - Amycolatopsis bartoniae
KEGG pathway abar03030
Organism: Amycolatopsis bartoniae (Prokaryotes > Bacteria > Actinomycetota > Amycolatopsis)
Genes are placed on KEGG's reference pathway by orthology. The organism may not use every step.
Class: Genetic Information Processing > Replication and repair

A complex network of interacting proteins and enzymes is required for DNA replication. Generally, DNA replication follows a multistep enzymatic pathway. At the DNA replication fork, a DNA helicase (DnaB or MCM complex) precedes the DNA synthetic machinery and unwinds the duplex parental DNA in cooperation with the SSB or RPA. On the leading strand, replication occurs continuously in a 5 to 3 direction, whereas on the lagging strand, DNA replication occurs discontinuously by synthesis and joining of short Okazaki fragments. In prokaryotes, the leading strand replication apparatus consists of a DNA polymerase (pol III core), a sliding clamp (beta), and a clamp loader (gamma delta complex). The DNA primase (DnaG) is needed to form RNA primers. Normally, during replication of the lagging-strand DNA template, an RNA primer is removed either by an RNase H or by the 5 to 3 exonuclease activity of DNA pol I, and the DNA ligase joins the Okazaki fragments. In eukaryotes, three DNA polymerases (alpha, delta, and epsilon) have been identified. DNA primase forms a permanent complex with DNA polymerase alpha. PCNA and RFC function as a clamp and a clamp loader. FEN 1 and RNase H1 remove the RNA from the Okazaki fragments and DNA ligase I joins the DNA.

## Genes
* AMYBAR_005850: DEDD exonuclease domain-containing protein [K02342; EC 2.7.7.7]
* AMYBAR_006811: exonuclease domain-containing protein [K02342; EC 2.7.7.7]
* dnaE (AMYBAR_005894): (GenBank) DNA polymerase III subunit alpha [K02337; EC 2.7.7.7]
* AMYBAR_007040: DNA polymerase III subunit gamma and tau [K02343; EC 2.7.7.7]
* AMYBAR_006951: DNA polymerase III subunit delta' [K02341; EC 2.7.7.7]
* holA (AMYBAR_001766): (GenBank) DNA polymerase III subunit delta [K02340; EC 2.7.7.7]
* dnaN (AMYBAR_000002): (GenBank) DNA polymerase III subunit beta [K02338; EC 2.7.7.7]
* AMYBAR_005364: DNA polymerase III subunit beta [K02338; EC 2.7.7.7]
* dnaB (AMYBAR_007344): (GenBank) replicative DNA helicase [K02314; EC 5.6.2.3]
* dnaG (AMYBAR_001851): (GenBank) DNA primase [K02316; EC 2.7.7.101]
* AMYBAR_001653: single-stranded DNA-binding protein [K03111]
* AMYBAR_007337: single-stranded DNA-binding protein [K03111]
* AMYBAR_001052: bifunctional RNase H/acid phosphatase [K22316; EC 3.1.26.4, 3.1.3.73]
* AMYBAR_001611: ribonuclease HII [K03470; EC 3.1.26.4]
* polA (AMYBAR_002764): (GenBank) DNA polymerase I [K02335; EC 2.7.7.7]
* ligA (AMYBAR_001432): (GenBank) NAD-dependent DNA ligase LigA [K01972; EC 6.5.1.2]
